# Lipid metabolism > glycerolipid biosynthesis > phosphatidylcholine > choline homeostasis > phosphocholine phosphatase

Organism: Oryza brachyantha
Source: MapMan bin assignment (PLAZA 5.0)

Genes assigned to this bin (3):
- OB01G31280
- LOC102716824 (inorganic pyrophosphatase 1)
- OB02G18310

Identifier: 5.2.5.5.1
Parent bin: Lipid metabolism > glycerolipid biosynthesis > phosphatidylcholine > choline homeostasis
